Pentose and glucuronate interconversions - Candidatus Francisella endociliophora
KEGG pathway frf00040
Organism: Candidatus Francisella endociliophora (Prokaryotes > Bacteria > other Gammaproteobacteria > Francisella)
The steps and any description are KEGG's general ones. This genome's genes are matched to them by orthology.
Only part of this genome's gene assignments is listed here.
Class: Metabolism > Carbohydrate metabolism

[Reactions]
  D-Glucose 1-phosphate => UDP-glucose. UTP + D-Glucose 1-phosphate <=> Diphosphate + UDP-glucose (R00289, EC 2.7.7.9). Catalysed by UTP--glucose-1-phosphate uridylyltransferase: LO80_00280.
  D-Mannonate <=> 2-Dehydro-3-deoxy-D-gluconate. D-Mannonate <=> 2-Dehydro-3-deoxy-D-gluconate + H2O (R05606, EC 4.2.1.8). Catalysed by mannonate dehydratase: LO80_00960.
